A KEGG organism pathway
Organism: Cinclus cinclus (white-throated dipper) (Eukaryotes > Animals > Birds > Passeriformes)
Derived from the reference map by orthology, which does not show that the pathway is active here.
Only part of this genome's gene assignments is listed here.

## Reaction sequence 1
1) L-Glutamate => 4-Aminobutanoate. L-Glutamate <=> 4-Aminobutanoate + CO2 (R00261, EC 4.1.1.15). Catalysed by glutamate decarboxylase: GAD2 (134044803), GAD1 (134047142).
2) 4-Aminobutanoate <=> Succinate semialdehyde. 4-Aminobutanoate + 2-Oxoglutarate <=> Succinate semialdehyde + L-Glutamate (R01648, EC 2.6.1.19). Catalysed by 4-aminobutyrate aminotransferase / (S)-3-amino-2-methylpropionate transaminase: ABAT (134050323).
3) Succinate semialdehyde => Succinate. Succinate semialdehyde + NAD+ + H2O <=> Succinate + NADH + H+ (R00713, EC 1.2.1.24). Catalysed by succinate-semialdehyde dehydrogenase: ALDH5A1 (134047480).

## Reaction sequence 2 (genes listed for only part of it)
1) Acetyl-CoA <=> Acetoacetyl-CoA. 2 Acetyl-CoA <=> CoA + Acetoacetyl-CoA (R00238, EC 2.3.1.9). Catalysed by acetyl-CoA C-acetyltransferase: ACAT2 (134041841), ACAT1 (134057665).
2) Acetoacetyl-CoA + Acetyl-CoA => (S)-3-Hydroxy-3-methylglutaryl-CoA. (S)-3-Hydroxy-3-methylglutaryl-CoA + CoA <=> Acetyl-CoA + H2O + Acetoacetyl-CoA (R01978, EC 2.3.3.10). Catalysed by hydroxymethylglutaryl-CoA synthase: HMGCS2 (134046728), HMGCS1 (134056371).
3) (S)-3-Hydroxy-3-methylglutaryl-CoA => Acetoacetate + Acetyl-CoA. (S)-3-Hydroxy-3-methylglutaryl-CoA <=> Acetyl-CoA + Acetoacetate (R01360, EC 4.1.3.4). Catalysed by hydroxymethylglutaryl-CoA lyase: HMGCLL1 (134041667), HMGCL (134053886).
4) Acetoacetate <=> (R)-3-Hydroxybutanoate. (R)-3-Hydroxybutanoate + NAD+ <=> Acetoacetate + NADH + H+ (R01361, EC 1.1.1.30). Catalysed by 3-hydroxybutyrate dehydrogenase: BDH1 (134047644), 134047716.
5) From the product of step 3: Acetoacetate => Acetone. Reaction R01366.

## Further reactions
* Acetoacetate <=> Acetoacetyl-CoA. Succinyl-CoA + Acetoacetate <=> Succinate + Acetoacetyl-CoA (R00410, EC 2.8.3.5). Catalysed by 3-oxoacid CoA-transferase: OXCT1 (134056466).
* Acetoacetate => Acetoacetyl-CoA. ATP + Acetoacetate + CoA <=> AMP + Diphosphate + Acetoacetyl-CoA (R01357, EC 6.2.1.16). Catalysed by acetoacetyl-CoA synthetase: AACS (134050846).
* Butanoyl-CoA => Crotonoyl-CoA. Butanoyl-CoA + FAD <=> FADH2 + Crotonoyl-CoA (R01175, EC 1.3.8.1). Catalysed by butyryl-CoA dehydrogenase: ACADS (134050866).
* Butanoic acid => Butanoyl-CoA. ATP + Butanoic acid + CoA <=> AMP + Diphosphate + Butanoyl-CoA (R01176, EC 6.2.1.2). Catalysed by medium-chain acyl-CoA synthetase: 134050354, 134050356, 134050359, 134050668.
* Crotonoyl-CoA <=> (S)-3-Hydroxybutanoyl-CoA. (S)-3-Hydroxybutanoyl-CoA <=> Crotonoyl-CoA + H2O (R03026, EC 4.2.1.17). Catalysed by enoyl-CoA hydratase: ECHS1 (134046204); enoyl-CoA hydratase / 3-hydroxyacyl-CoA dehydrogenase / 3,2-trans-enoyl-CoA isomerase: EHHADH (134047852); enoyl-CoA hydratase / long-chain 3-hydroxyacyl-CoA dehydrogenase: HADHA (134041536).
* (S)-3-Hydroxybutanoyl-CoA <=> Acetoacetyl-CoA. (S)-3-Hydroxybutanoyl-CoA + NAD+ <=> Acetoacetyl-CoA + NADH + H+ (R01975, EC 1.1.1.35). Catalysed by 3-hydroxyacyl-CoA dehydrogenase: HADH (134044535); enoyl-CoA hydratase / 3-hydroxyacyl-CoA dehydrogenase / 3,2-trans-enoyl-CoA isomerase: EHHADH.
* 2-Oxoglutarate => 2-Hydroxyglutarate. 2-Hydroxyglutarate + FAD <=> 2-Oxoglutarate + FADH2 (R03534, EC 1.1.99.2). Catalysed by 2-hydroxyglutarate dehydrogenase: L2HGDH (134045814).

The pathway described above: Butanoate metabolism - Cinclus cinclus (white-throated dipper)
KEGG pathway ccic00650
Class: Metabolism > Carbohydrate metabolism

## Modules complete in this genome
* GABA (gamma-Aminobutyrate) shunt (M00027)
